# Nutrient uptake > metal homeostasis

Organism: Petunia axillaris
Source: MapMan bin assignment (PLAZA 5.0)

Nutrient uptake > metal homeostasis > reduction-based strategy uptake (12):
Peaxi162Scf00444g00130, Peaxi162Scf00194g00817, Peaxi162Scf00444g00018, Peaxi162Scf00071g00030, Peaxi162Scf41243g00006, Peaxi162Scf00585g00014, Peaxi162Scf00585g00115, Peaxi162Scf00194g00818, Peaxi162Scf00020g01031, Peaxi162Scf00194g00728, Peaxi162Scf00089g01433, Peaxi162Scf00618g00750

Nutrient uptake > metal homeostasis > iron (67):
Peaxi162Scf00007g01347, Peaxi162Scf00016g02324, Peaxi162Scf00021g00312, Peaxi162Scf00021g00527, Peaxi162Scf00062g02213, Peaxi162Scf00062g02315, Peaxi162Scf00064g00822, Peaxi162Scf00064g00823, Peaxi162Scf00065g01127, Peaxi162Scf00074g00232, Peaxi162Scf00078g00546, Peaxi162Scf00078g01232, Peaxi162Scf00082g01311, Peaxi162Scf00096g00126, Peaxi162Scf00100g00019, Peaxi162Scf00100g00110, Peaxi162Scf00173g00074, Peaxi162Scf00173g00820, Peaxi162Scf00173g00824, Peaxi162Scf00174g00814, Peaxi162Scf00185g00038, Peaxi162Scf00216g00001, Peaxi162Scf00216g00008, Peaxi162Scf00216g00012, Peaxi162Scf00216g00116,
Peaxi162Scf00216g00121, Peaxi162Scf00264g00861, Peaxi162Scf00271g00025, Peaxi162Scf00273g00008, Peaxi162Scf00274g00834, Peaxi162Scf00284g00521, Peaxi162Scf00299g00345, Peaxi162Scf00337g00715, Peaxi162Scf00344g01720, Peaxi162Scf00362g00447, Peaxi162Scf00362g01043, Peaxi162Scf00363g00612, Peaxi162Scf00364g00057, Peaxi162Scf00420g00646, Peaxi162Scf00457g00054, Peaxi162Scf00490g00018, Peaxi162Scf00530g00031, Peaxi162Scf00542g00622, Peaxi162Scf00559g00019, Peaxi162Scf00673g00042, Peaxi162Scf00683g00026, Peaxi162Scf00684g00019, Peaxi162Scf00712g00029, Peaxi162Scf00740g00421, Peaxi162Scf00750g00013,
Peaxi162Scf00753g00119, Peaxi162Scf00772g00048, Peaxi162Scf00772g00049, Peaxi162Scf00772g00076, Peaxi162Scf00818g00526, Peaxi162Scf00818g00527, Peaxi162Scf00818g00528, Peaxi162Scf00818g00530, Peaxi162Scf00875g00113, Peaxi162Scf00939g00006, Peaxi162Scf00939g00120, Peaxi162Scf00953g00001, Peaxi162Scf00961g00117, Peaxi162Scf00978g00426, Peaxi162Scf01042g00028, Peaxi162Scf01089g00028, Peaxi162Scf01149g00318

Nutrient uptake > metal homeostasis > copper (16):
Peaxi162Scf00001g00045, Peaxi162Scf00009g10337, Peaxi162Scf00015g01215, Peaxi162Scf00015g10126, Peaxi162Scf00095g00001, Peaxi162Scf00132g00819, Peaxi162Scf00173g01010, Peaxi162Scf00179g00097, Peaxi162Scf00271g00059, Peaxi162Scf00486g00012, Peaxi162Scf00664g00032, Peaxi162Scf00765g00012, Peaxi162Scf00772g00048, Peaxi162Scf00772g00049, Peaxi162Scf00772g00076, Peaxi162Scf01633g00011

Identifier: 25.4
Parent bin: Nutrient uptake
Child terms with annotated genes: Nutrient uptake > metal homeostasis > reduction-based strategy uptake (12); Nutrient uptake > metal homeostasis > iron (67); Nutrient uptake > metal homeostasis > copper (16)
